Organism: Imtechella halotolerans JCM 17677, genome GCF_028743515.2 (Bacteroidota); 1 of 4 orthologous groups of one pathway present.

- TamB, Autotransporter translocation and assembly protein TamB (COG2911): PT603_RS07280 (WP_238531041.1, 1459 aa)
Not found in this genome: FhaC (COG2831), Hia (COG5295), EstA (COG5571)

Pathway or system: Type V secretion system.
